MapMan bin: Lipid metabolism > fatty acid biosynthesis > plastidial fatty acid synthase (ptFAS) system > ketoacyl-ACP synthase (ptKAS) activities > ketoacyl-ACP synthase III
Species: Davidia involucrata
Database: MapMan bin assignment (PLAZA 5.0)
Identifier: 5.1.4.2.3
Parent bin: Lipid metabolism > fatty acid biosynthesis > plastidial fatty acid synthase (ptFAS) system > ketoacyl-ACP synthase (ptKAS) activities

Genes assigned to this bin (2):
- Dinv21605
- Dinv39108
